GMP biosynthesis in Secundilactobacillus kimchicus JCM 15530

Class: Purine metabolism. Proteins placed by automatic annotation (unreviewed entries).

Sub-pathway: GMP from XMP (L-Gln route)
Step 1 of 1: GMP synthase (glutamine-hydrolyzing) (EC 6.3.5.2). Genes: guaA (FC96_GL001146, A0A0R1HZD7)
  XMP + L-glutamine + ATP + H2O = GMP + L-glutamate + AMP + diphosphate + 2 H(+) [RHEA:11680]
